Lanosterol biosynthesis in Bipolaris maydis C5

Class: Terpene metabolism. Proteins placed by automatic annotation (unreviewed entries).

Sub-pathway: lanosterol from farnesyl diphosphate
Step 1 of 3: squalene synthase (EC 2.5.1.21). Genes: COCHEDRAFT_1225494 (M2U841)
  2 (2E,6E)-farnesyl diphosphate + NADH + H(+) = squalene + 2 diphosphate + NAD(+) [RHEA:32299]
  2 (2E,6E)-farnesyl diphosphate + NADPH + H(+) = squalene + 2 diphosphate + NADP(+) [RHEA:32295]
Step 2 of 3: squalene monooxygenase (EC 1.14.14.17). Genes: COCHEDRAFT_1202969 (M2U3J1)
  squalene + reduced [NADPH--hemoprotein reductase] + O2 = (S)-2,3-epoxysqualene + oxidized [NADPH--hemoprotein reductase] + H2O + H(+) [RHEA:25282]
